Clusters of the STRING functional association network
Organism: Methanosarcina barkeri 3

Methanogenesis, from acetate: cdhE, cdhD, cdhC, cdhB, cdhA
Methanogenesis, from acetate: cdhE-2, AKB83529.1, AKB83531.1, cdhB-2, cdhA-2
Mixed, incl. ATP-grasp fold, PylC-type, and Beta-ribofuranosylphenol 5-phosphate synthase: AKB80644.1, mch, AKB81731.1, AKB81894.1, AKB81895.1, AKB81896.1, AKB82472.1, AKB82473.1, AKB82474.1, AKB82475.1, AKB82635.1, AKB83041.1, AKB83279.1, AKB83286.1, AKB83826.1, AKB83887.1
Mixed, incl. Beta-ribofuranosylphenol 5-phosphate synthase, and ATP-grasp fold, PylC-type: mch, AKB81894.1, AKB81895.1, AKB81896.1, AKB82635.1, AKB83041.1, AKB83279.1, AKB83286.1, AKB83826.1, AKB83887.1
Beta-ribofuranosylphenol 5-phosphate synthase, and Pterin binding enzyme: mch, AKB82635.1, AKB83041.1, AKB83279.1, AKB83826.1
ATP-grasp fold, PylC-type, and Histidine biosynthesis, HisA-like: AKB81894.1, AKB81895.1, AKB81896.1, AKB83286.1, AKB83887.1
Mixed, incl. Sulfatase, and ATPase, nucleotide binding domain: AKB81761.1, AKB81762.1, AKB83297.1, AKB83298.1, AKB83299.1
Porphyrin and chlorophyll metabolism, and Cobaltochelatase activity: cobQ, AKB82018.1, AKB82077.1, AKB82087.1, AKB82131.1, cobS, AKB82133.1, cobD, AKB82135.1, AKB82269.1, AKB82270.1, AKB82284.1, AKB82289.1, AKB82329.1, AKB82519.1, cbiD, AKB82563.1, AKB82573.1, hemA, AKB82575.1, hemL, hemC, AKB82639.1, AKB82640.1, AKB82641.1, AKB82643.1, AKB83269.1, cbiX, AKB83503.1, cbiT, AKB83721.1, AKB83722.1, AKB83723.1, AKB83724.1, AKB83725.1, AKB83726.1, cbiA-2
Porphyrin and chlorophyll metabolism: cobQ, AKB82131.1, cobS, AKB82133.1, cobD, AKB82135.1, AKB82269.1, AKB82270.1, AKB82519.1, cbiD, AKB82573.1, hemA, AKB82575.1, hemL, hemC, AKB83269.1, cbiX, cbiT, AKB83721.1, AKB83722.1, AKB83723.1, AKB83724.1, AKB83725.1, AKB83726.1
Porphyrin and chlorophyll metabolism: AKB82269.1, AKB82270.1, AKB82519.1, cbiD, AKB82573.1, hemA, AKB82575.1, hemL, hemC, cbiX, cbiT, AKB83721.1, AKB83722.1, AKB83723.1, AKB83724.1, AKB83725.1, AKB83726.1
Cobalamin metabolic process: AKB82519.1, cbiD, AKB82573.1, cbiX, cbiT, AKB83721.1, AKB83722.1, AKB83723.1, AKB83724.1, AKB83725.1, AKB83726.1
Tetrapyrrole methylase, and Corrin metabolic process: cbiD, AKB83721.1, AKB83722.1, AKB83723.1, AKB83724.1, AKB83725.1
Porphyrin biosynthesis, and Siroheme metabolic process: AKB82269.1, AKB82270.1, hemA, AKB82575.1, hemL, hemC
Mixed, incl. Cobalamin transport, and MobA-like NTP transferase: cobQ, AKB82131.1, cobS, AKB82133.1, cobD, AKB82135.1, AKB83269.1
Ligase activity, forming nitrogen-metal bonds, and AAA domain: AKB82077.1, AKB82087.1, AKB82284.1, AKB82289.1, AKB82329.1, AKB82639.1, AKB82640.1, AKB82641.1, AKB82643.1, AKB83503.1, cbiA-2
CobN/magnesium chelatase, and Von Willebrand factor, type A: AKB82087.1, AKB82284.1, AKB82289.1, AKB82643.1, AKB83503.1, cbiA-2
Transition metal ion transport, and ABC transporter, CbiO/EcfA subunit: AKB81188.1, AKB81189.1, AKB81190.1, AKB81191.1, AKB81740.1, AKB81741.1, AKB81773.1, AKB81774.1, AKB81775.1, AKB81841.1, AKB81842.1, AKB81843.1, AKB82073.1, AKB82074.1, cbiN, cbiM, AKB82286.1, AKB82287.1, AKB82288.1, AKB82290.1, AKB82291.1, AKB82292.1, AKB82293.1, AKB82294.1, AKB83664.1, AKB83665.1, AKB83667.1, AKB83668.1, AKB83681.1, AKB83682.1, ecfA, AKB83684.1
Transition metal ion transport, and ABC transporter, CbiO/EcfA subunit: AKB81188.1, AKB81189.1, AKB81190.1, AKB81191.1, AKB81740.1, AKB81741.1, AKB81773.1, AKB81774.1, AKB81775.1, AKB81841.1, AKB81842.1, AKB81843.1, AKB82073.1, AKB82074.1, cbiN, cbiM, AKB83664.1, AKB83665.1, AKB83667.1, AKB83668.1, AKB83681.1, AKB83682.1, ecfA, AKB83684.1
Transition metal ion transport: AKB81188.1, AKB81189.1, AKB81190.1, AKB81191.1, AKB81841.1, AKB81842.1, AKB81843.1, AKB82073.1, AKB82074.1, cbiN, cbiM, AKB83664.1, AKB83665.1, AKB83667.1, AKB83668.1
Cobalt ion transmembrane transporter activity, and Cobalt transport protein ATP-binding subunit: AKB82073.1, AKB82074.1, cbiN, cbiM, AKB83664.1, AKB83665.1, AKB83667.1, AKB83668.1
Cobalt transport protein, and Monocarboxylic acid transmembrane transporter activity: AKB81740.1, AKB83681.1, AKB83682.1, ecfA, AKB83684.1
Mixed, incl. Pyrrolo-quinoline quinone repeat, and ABC-2 family transporter protein: AKB82286.1, AKB82287.1, AKB82288.1, AKB82290.1, AKB82291.1, AKB82292.1, AKB82293.1, AKB82294.1
Mixed, incl. CobW/HypB/UreG, nucleotide-binding domain, and Queuosine metabolic process: AKB81061.1, AKB82416.1, AKB82661.1, AKB83017.1, AKB83173.1, AKB83218.1, queE, AKB83220.1, queC, AKB83645.1, AKB83843.1, AKB83844.1, mptA
CobW/HypB/UreG, nucleotide-binding domain, and Adenylate cyclase activity: AKB82416.1, AKB82661.1, AKB83645.1, AKB83844.1, mptA
Queuosine metabolic process, and Mitochondrial biogenesis AIM24: AKB83017.1, AKB83218.1, queE, AKB83220.1, queC
Mostly uncharacterized, incl. Pectin lyase fold, and PHP domain: AKB80800.1, AKB80903.1, AKB81026.1, AKB81047.1, AKB81055.1, AKB81121.1, AKB81239.1, AKB81254.1, AKB81320.1, AKB81335.1, AKB81369.1, AKB81513.1, AKB81519.1, AKB81700.1, AKB81701.1, AKB81733.1, AKB81973.1, AKB82078.1, AKB82206.1, AKB82264.1, AKB82265.1, AKB82385.1, AKB82397.1, AKB82406.1, AKB82481.1, AKB82513.1, AKB82629.1, AKB82638.1, AKB82734.1, AKB82735.1, AKB82736.1, AKB82763.1, AKB82955.1, AKB82966.1, AKB83138.1, AKB83200.1, AKB83205.1, AKB83274.1, AKB83275.1, AKB83357.1, AKB83358.1, AKB83359.1, AKB83360.1, AKB83375.1, AKB83415.1, AKB83471.1, AKB83636.1, AKB83637.1, AKB83698.1, AKB83795.1, AKB83808.1, AKB83809.1, AKB83813.1, AKB83908.1, AKB83909.1, AKB83990.1, AKB83992.1
Mostly uncharacterized, incl. Pectin lyase fold, and N-acetylneuraminate metabolic process: AKB80800.1, AKB80903.1, AKB81026.1, AKB81047.1, AKB81055.1, AKB81121.1, AKB81239.1, AKB81320.1, AKB81335.1, AKB81369.1, AKB81513.1, AKB81519.1, AKB81733.1, AKB81973.1, AKB82078.1, AKB82206.1, AKB82264.1, AKB82265.1, AKB82385.1, AKB82397.1, AKB82406.1, AKB82481.1, AKB82513.1, AKB82629.1, AKB82734.1, AKB82735.1, AKB82736.1, AKB82763.1, AKB82955.1, AKB83138.1, AKB83200.1, AKB83205.1, AKB83274.1, AKB83275.1, AKB83357.1, AKB83358.1, AKB83359.1, AKB83360.1, AKB83375.1, AKB83415.1, AKB83471.1, AKB83636.1, AKB83637.1, AKB83698.1, AKB83795.1, AKB83808.1, AKB83809.1, AKB83908.1, AKB83909.1, AKB83990.1
Mostly uncharacterized, incl. Pectin lyase fold, and N-acetylneuraminate metabolic process: AKB80903.1, AKB81047.1, AKB81055.1, AKB81121.1, AKB81239.1, AKB81335.1, AKB81369.1, AKB81513.1, AKB81519.1, AKB81973.1, AKB82078.1, AKB82206.1, AKB82264.1, AKB82265.1, AKB82385.1, AKB82397.1, AKB82406.1, AKB82481.1, AKB82513.1, AKB82629.1, AKB82734.1, AKB82735.1, AKB82736.1, AKB82955.1, AKB83138.1, AKB83200.1, AKB83274.1, AKB83275.1, AKB83357.1, AKB83358.1, AKB83359.1, AKB83360.1, AKB83375.1, AKB83415.1, AKB83471.1, AKB83636.1, AKB83637.1, AKB83698.1, AKB83795.1, AKB83808.1, AKB83809.1, AKB83908.1, AKB83909.1, AKB83990.1
Mixed, incl. Pectin lyase fold, and Major Facilitator Superfamily: AKB80903.1, AKB81047.1, AKB81055.1, AKB81121.1, AKB81239.1, AKB81335.1, AKB81369.1, AKB81519.1, AKB81973.1, AKB82078.1, AKB82206.1, AKB82264.1, AKB82265.1, AKB82385.1, AKB82397.1, AKB82406.1, AKB82481.1, AKB82513.1, AKB82629.1, AKB82734.1, AKB82735.1, AKB82736.1, AKB82955.1, AKB83138.1, AKB83200.1, AKB83274.1, AKB83275.1, AKB83415.1, AKB83471.1, AKB83636.1, AKB83637.1, AKB83698.1, AKB83795.1, AKB83908.1, AKB83909.1, AKB83990.1
Mostly uncharacterized, incl. Cadherin-like superfamily, and Carbohydrate binding: AKB80903.1, AKB81047.1, AKB81055.1, AKB81121.1, AKB81239.1, AKB81335.1, AKB81369.1, AKB81519.1, AKB81973.1, AKB82078.1, AKB82206.1, AKB82264.1, AKB82265.1, AKB82385.1, AKB82397.1, AKB82406.1, AKB82513.1, AKB82955.1, AKB83200.1, AKB83415.1, AKB83471.1, AKB83636.1, AKB83637.1, AKB83698.1, AKB83908.1, AKB83909.1, AKB83990.1
Mostly uncharacterized, incl. Cadherin-like superfamily, and Carbohydrate binding: AKB80903.1, AKB81047.1, AKB81121.1, AKB81239.1, AKB81335.1, AKB81369.1, AKB81519.1, AKB81973.1, AKB82078.1, AKB82385.1, AKB82397.1, AKB82406.1, AKB82513.1, AKB82955.1, AKB83200.1, AKB83415.1, AKB83471.1, AKB83636.1, AKB83637.1, AKB83908.1, AKB83909.1, AKB83990.1
Mostly uncharacterized, incl. Cadherin-like superfamily, and Yip1 domain: AKB80903.1, AKB81047.1, AKB81121.1, AKB81239.1, AKB81335.1, AKB81369.1, AKB81519.1, AKB82385.1, AKB82406.1, AKB82513.1, AKB82955.1, AKB83200.1, AKB83415.1, AKB83471.1, AKB83908.1, AKB83909.1, AKB83990.1
Mixed, incl. Cadherin-like superfamily, and CYTH domain: AKB80903.1, AKB81239.1, AKB81369.1, AKB81519.1, AKB82406.1, AKB83200.1, AKB83415.1, AKB83471.1, AKB83908.1, AKB83909.1, AKB83990.1
Mixed, incl. Cadherin-like superfamily, and CYTH domain: AKB80903.1, AKB81369.1, AKB83471.1, AKB83908.1, AKB83990.1
Mixed, incl. Major Facilitator Superfamily, and Peptidase, metallopeptidase: AKB82481.1, AKB82734.1, AKB82735.1, AKB82736.1, AKB83274.1, AKB83275.1, AKB83795.1
Mixed, incl. Coenzyme A biosynthesis, and AMP-binding, conserved site: AKB83357.1, AKB83358.1, AKB83359.1, AKB83360.1, AKB83375.1
Mixed, incl. S-layer protein, and Bacterial regulatory protein, arsR family: AKB80586.1, AKB80788.1, AKB81066.1, AKB81088.1, AKB81307.1, AKB81337.1, AKB81502.1, AKB81612.1, AKB81613.1, AKB81734.1, AKB81824.1, AKB81825.1, AKB81934.1, AKB82160.1, AKB82175.1, AKB83006.1, AKB83049.1, AKB83083.1, AKB83388.1, AKB83884.1, AKB84007.1
Mixed, incl. Bacterial regulatory protein, arsR family, and CUB domain: AKB81066.1, AKB81088.1, AKB81307.1, AKB81337.1, AKB81502.1, AKB81734.1, AKB81824.1, AKB81825.1, AKB83049.1, AKB84007.1
Mixed, incl. CUB domain, and FAD binding domain: AKB81088.1, AKB81502.1, AKB81734.1, AKB83049.1, AKB84007.1
Mixed, incl. S-layer protein, and RNA ligase: AKB80586.1, AKB80788.1, AKB81612.1, AKB81613.1, AKB82160.1, AKB82175.1, AKB83006.1, AKB83083.1, AKB83388.1, AKB83884.1
